# Bacterial chemotaxis - Nocardiopsis changdeensis
KEGG pathway ncg02030
Organism: Nocardiopsis changdeensis (Prokaryotes > Bacteria > Actinomycetota > Nocardiopsis)
Genes are placed on KEGG's reference pathway by orthology. The organism may not use every step.
Only part of this genome's gene assignments is listed here.
Class: Cellular Processes > Cell motility

Chemotaxis is the process by which cells sense chemical gradients in their environment and then move towards more favorable conditions. In chemotaxis, events at the receptors control autophosphorylation of the CheA histidine kinase, and the phosphohistidine is the substrate for the response regulator CheY, which catalyzes the transfer of the phosphoryl group to a conserved aspartate. The resulting CheY-P can interact with the switch mechanism in the motor. This interaction causes a change in behavior, such as in direction or speed of rotation of flagella.

Interactions and regulation (reference wiring, genes placed by orthology):
- D-Ribose activates KGD84_04345 [rbsB].

Genes:
- KGD84_04345: substrate-binding domain-containing protein [K10439]
